Organism: Fragaria vesca
Source: MapMan bin assignment (PLAZA 5.0)

Genes assigned to this bin (2):
- FvH4_3g08270
- FvH4_7g02070

MapMan bin: External stimuli response > pathogen > defense mechanisms > systemic acquired resistance (SAR) > regulatory protein (SNI1)
Identifier: 26.9.3.1.3
Parent bin: External stimuli response > pathogen > defense mechanisms > systemic acquired resistance (SAR)
